L-arginine biosynthesis in Moraxella cuniculi DSM 21768

Class: Amino-acid biosynthesis. Proteins placed by automatic annotation (unreviewed entries).

Sub-pathway: N(2)-acetyl-L-ornithine from L-glutamate
Step 1 of 4: amino-acid N-acetyltransferase (EC 2.3.1.1). Genes: argA (SAMN02745664_10267, A0A1N7DS42)
  L-glutamate + acetyl-CoA = N-acetyl-L-glutamate + CoA + H(+) [RHEA:24292]
Step 1 of 4: amino-acid N-acetyltransferase (EC 2.3.1.1); glutamate N-acetyltransferase (EC 2.3.1.35). Genes: argJ (SAMN02745664_10664, A0A1N7ENY5)
  L-glutamate + acetyl-CoA = N-acetyl-L-glutamate + CoA + H(+) [RHEA:24292]
  N(2)-acetyl-L-ornithine + L-glutamate = N-acetyl-L-glutamate + L-ornithine [RHEA:15349]
Step 2 of 4: acetylglutamate kinase (EC 2.7.2.8). Genes: argB (SAMN02745664_10984, A0A1N7F4B3)
  N-acetyl-L-glutamate + ATP = N-acetyl-L-glutamyl 5-phosphate + ADP [RHEA:14629]
Step 3 of 4: N-acetyl-gamma-glutamyl-phosphate reductase (EC 1.2.1.38). Genes: argC (SAMN02745664_10566, A0A1N7EJ45)
  N-acetyl-L-glutamate 5-semialdehyde + phosphate + NADP(+) = N-acetyl-L-glutamyl 5-phosphate + NADPH + H(+) [RHEA:21588]
Step 4 of 4: acetylornithine transaminase (EC 2.6.1.11). Genes: argD (SAMN02745664_1174, A0A1N7FTP6)
  N(2)-acetyl-L-ornithine + 2-oxoglutarate = N-acetyl-L-glutamate 5-semialdehyde + L-glutamate [RHEA:18049]

Sub-pathway: carbamoyl phosphate from bicarbonate
Step 1 of 1: carbamoyl-phosphate synthase (glutamine-hydrolyzing) (EC 6.3.5.5). Genes: carA (SAMN02745664_10855, A0A1N7EY48)
  hydrogencarbonate + L-glutamine + 2 ATP + H2O = carbamoyl phosphate + L-glutamate + 2 ADP + phosphate + 2 H(+) [RHEA:18633]
  L-glutamine + H2O = L-glutamate + NH4(+) [RHEA:15889]
Step 1 of 1: carbamoyl-phosphate synthase (glutamine-hydrolyzing) (EC 6.3.5.5); carbamoyl-phosphate synthase (ammonia) (EC 6.3.4.16). Genes: carB (SAMN02745664_10856, A0A1N7EYA3)
  hydrogencarbonate + L-glutamine + 2 ATP + H2O = carbamoyl phosphate + L-glutamate + 2 ADP + phosphate + 2 H(+) [RHEA:18633]
  hydrogencarbonate + NH4(+) + 2 ATP = carbamoyl phosphate + 2 ADP + phosphate + 2 H(+) [RHEA:18029]

Sub-pathway: L-arginine from L-ornithine and carbamoyl phosphate
Step 2 of 3: argininosuccinate synthase (EC 6.3.4.5). Genes: argG (SAMN02745664_101159, A0A1N7DC70)
  L-citrulline + L-aspartate + ATP = 2-(N(omega)-L-arginino)succinate + AMP + diphosphate + H(+) [RHEA:10932]
Step 3 of 3: argininosuccinate lyase (EC 4.3.2.1). Genes: argH (SAMN02745664_102180, A0A1N7DWE3)
  2-(N(omega)-L-arginino)succinate = fumarate + L-arginine [RHEA:24020]
